pentose phosphate pathway (non-oxidative branch) II in Candidatus Alloclostridium intestinigallinarum
Subsystem of Alloclostridium_intestinigallinarum_corn_gapFilled_adapted (ParkinsonLab/Chicken_microbiome), a genome-scale metabolic model of Candidatus Alloclostridium intestinigallinarum. It holds 6 reactions and 2 genes.

1. diphosphate:D-fructose-6-phosphate 1-phosphotransferase, EC 2.7.1.90
   PPi + D-fructose-6-phosphate -> H+ + Phosphate + D-fructose-1,6-bisphosphate  (cytosol)
   Genes: k141_1222_177_1403

2. D-fructose-1,6-bisphosphate D-glyceraldehyde-3-phosphate-lyase (glycerone-phosphate-forming), EC 4.1.2.13, 4.1.2.7
   D-fructose-1,6-bisphosphate <-> Glyceraldehyde3-phosphate + Glycerone-phosphate  (cytosol)
   Genes: k141_375_1253_327

3. Sedoheptulose 1,7-bisphosphate D-glyceraldehyde-3-phosphate-lyase, EC 4.1.2.13, 4.1.2.7
   Sedoheptulose 1,7-bisphosphate <-> Glycerone-phosphate + D-Erythrose4-phosphate  (cytosol)
   Genes: k141_375_1253_327

4. D-Fructose 1-phosphate D-glyceraldehyde-3-phosphate-lyase, EC 4.1.2.13, 4.1.2.7
   D-fructose-1-phosphate <-> Glycerone-phosphate + D-Glyceraldehyde  (cytosol)
   Genes: k141_375_1253_327

5. beta-D-fructose-1,6-bisphosphate D-glyceraldehyde-3-phosphate-lyase (glycerone-phosphate-forming), EC 4.1.2.13, 4.1.2.7
   1,6-di-O-phosphonato-beta-D-fructofuranose <-> Glyceraldehyde3-phosphate + Glycerone-phosphate  (cytosol)
   Genes: k141_375_1253_327

6. diphosphate:beta-D-fructose-6-phosphate 1-phosphotransferase, EC 2.7.1.90
   PPi + 6-O-phosphonato-beta-D-fructofuranose -> H+ + Phosphate + 1,6-di-O-phosphonato-beta-D-fructofuranose  (cytosol)
   Genes: k141_1222_177_1403

Genes: k141_1222_177_1403, k141_375_1253_327